Biosynthesis of unsaturated fatty acids - Carettochelys insculpta (pitted-shelled turtle)
KEGG pathway ciz01040
Organism: Carettochelys insculpta (pitted-shelled turtle) (Eukaryotes > Animals > Reptiles > Testudines)
Derived from the reference map by orthology, which does not show that the pathway is active here.
Only part of this genome's gene assignments is listed here.
Class: Metabolism > Lipid metabolism

[beta-Oxidation, peroxisome, VLCFA (module M00861, complete in this genome)]
1. (6Z,9Z,12Z,15Z,18Z,21Z)-Tetracosahexaenoyl-CoA => (2E,6Z,9Z,12Z,15Z,18Z,21Z)-Tetracosaheptaenoyl-CoA. (6Z,9Z,12Z,15Z,18Z,21Z)-Tetracosahexaenoyl-CoA + Oxygen <=> (2E,6Z,9Z,12Z,15Z,18Z,21Z)-Tetracosaheptaenoyl-CoA + Hydrogen peroxide (R07934, EC 1.3.3.6). Catalysed by acyl-CoA oxidase: ACOX3 (142012374), ACOX1 (142023684).
2. (2E,6Z,9Z,12Z,15Z,18Z,21Z)-Tetracosaheptaenoyl-CoA => (3R,6Z,9Z,12Z,15Z,18Z,21Z)-3-Hydroxytetracosahexaenoyl-CoA. (3R,6Z,9Z,12Z,15Z,18Z,21Z)-3-Hydroxytetracosahexaenoyl-CoA <=> (2E,6Z,9Z,12Z,15Z,18Z,21Z)-Tetracosaheptaenoyl-CoA + H2O (R07935, EC 4.2.1.119). Catalysed by (3R)-3-hydroxyacyl-CoA dehydrogenase / 3a,7a,12a-trihydroxy-5b-cholest-24-enoyl-CoA hydratase / enoyl-CoA hydratase 2: HSD17B4 (142013512).
3. (3R,6Z,9Z,12Z,15Z,18Z,21Z)-3-Hydroxytetracosahexaenoyl-CoA => (6Z,9Z,12Z,15Z,18Z,21Z)-3-Oxotetracosahexaenoyl-CoA. (3R,6Z,9Z,12Z,15Z,18Z,21Z)-3-Hydroxytetracosahexaenoyl-CoA + NAD+ <=> (6Z,9Z,12Z,15Z,18Z,21Z)-3-Oxotetracosahexaenoyl-CoA + NADH + H+ (R07936, EC 1.1.1.-). Catalysed by (3R)-3-hydroxyacyl-CoA dehydrogenase / 3a,7a,12a-trihydroxy-5b-cholest-24-enoyl-CoA hydratase / enoyl-CoA hydratase 2: HSD17B4.
4. (6Z,9Z,12Z,15Z,18Z,21Z)-3-Oxotetracosahexaenoyl-CoA => (4Z,7Z,10Z,13Z,16Z,19Z)-Docosahexaenoyl-CoA. (4Z,7Z,10Z,13Z,16Z,19Z)-Docosahexaenoyl-CoA + Acetyl-CoA <=> CoA + (6Z,9Z,12Z,15Z,18Z,21Z)-3-Oxotetracosahexaenoyl-CoA (R07937, EC 2.3.1.16, 2.3.1.176). Catalysed by acetyl-CoA acyltransferase 1: ACAA1 (142008147); sterol carrier protein 2: SCP2 (142017499).
5. New starting compound: (6Z,9Z,12Z,15Z,18Z)-Tetracosapentaenoyl-CoA => (2E,6Z,9Z,12Z,15Z,18Z)-Tetracosahexaenoyl-CoA. (6Z,9Z,12Z,15Z,18Z)-Tetracosapentaenoyl-CoA + Oxygen <=> (2E,6Z,9Z,12Z,15Z,18Z)-Tetracosahexaenoyl-CoA + Hydrogen peroxide (R07950, EC 1.3.3.6). Catalysed by acyl-CoA oxidase: ACOX3, ACOX1.
6. (2E,6Z,9Z,12Z,15Z,18Z)-Tetracosahexaenoyl-CoA => (3R,6Z,9Z,12Z,15Z,18Z)-3-Hydroxytetracosapentaenoyl-CoA. (3R,6Z,9Z,12Z,15Z,18Z)-3-Hydroxytetracosapentaenoyl-CoA <=> (2E,6Z,9Z,12Z,15Z,18Z)-Tetracosahexaenoyl-CoA + H2O (R07951, EC 4.2.1.119). Catalysed by (3R)-3-hydroxyacyl-CoA dehydrogenase / 3a,7a,12a-trihydroxy-5b-cholest-24-enoyl-CoA hydratase / enoyl-CoA hydratase 2: HSD17B4.
7. (3R,6Z,9Z,12Z,15Z,18Z)-3-Hydroxytetracosapentaenoyl-CoA => (6Z,9Z,12Z,15Z,18Z)-3-Oxotetracosapentaenoyl-CoA. (3R,6Z,9Z,12Z,15Z,18Z)-3-Hydroxytetracosapentaenoyl-CoA + NAD+ <=> (6Z,9Z,12Z,15Z,18Z)-3-Oxotetracosapentaenoyl-CoA + NADH + H+ (R07952, EC 1.1.1.-). Catalysed by (3R)-3-hydroxyacyl-CoA dehydrogenase / 3a,7a,12a-trihydroxy-5b-cholest-24-enoyl-CoA hydratase / enoyl-CoA hydratase 2: HSD17B4.
8. (6Z,9Z,12Z,15Z,18Z)-3-Oxotetracosapentaenoyl-CoA => (4Z,7Z,10Z,13Z,16Z)-Docosapentaenoyl-CoA. (4Z,7Z,10Z,13Z,16Z)-Docosapentaenoyl-CoA + Acetyl-CoA <=> CoA + (6Z,9Z,12Z,15Z,18Z)-3-Oxotetracosapentaenoyl-CoA (R07953, EC 2.3.1.16, 2.3.1.176). Catalysed by acetyl-CoA acyltransferase 1: ACAA1; sterol carrier protein 2: SCP2.

[Further reactions]
  (4Z,7Z,10Z,13Z,16Z,19Z)-Docosahexaenoyl-CoA => (4Z,7Z,10Z,13Z,16Z,19Z)-Docosahexaenoic acid. (4Z,7Z,10Z,13Z,16Z,19Z)-Docosahexaenoyl-CoA + H2O <=> CoA + (4Z,7Z,10Z,13Z,16Z,19Z)-Docosahexaenoic acid (R08180, EC 3.1.2.2). Catalysed by acyl-coenzyme A thioesterase 1/2/4: 142014485, 142014487.
  Palmitoyl-CoA => Hexadecanoic acid. Palmitoyl-CoA + H2O <=> CoA + Hexadecanoic acid (R01274, EC 3.1.2.2). Catalysed by acyl-coenzyme A thioesterase 1/2/4: 142014485, 142014487; acyl-coenzyme A thioesterase 7: ACOT7 (142000888).
  Palmitoyl-CoA => 3-Oxostearoyl-CoA + CO2 + CoA. Malonyl-CoA + Palmitoyl-CoA <=> 3-Oxostearoyl-CoA + CoA + CO2 (R07758, EC 2.3.1.199). Catalysed by elongation of very long chain fatty acids protein 6: ELOVL6 (142012721), ELOVL3 (142015675).
  3-Oxostearoyl-CoA + NADPH + H+ => NADP+ + 3-Hydroxyoctadecanoyl-CoA. 3-Oxostearoyl-CoA + NADPH + H+ <=> 3-Hydroxyoctadecanoyl-CoA + NADP+ (R07759, EC 1.1.1.330). Catalysed by 17beta-estradiol 17-dehydrogenase / very-long-chain 3-oxoacyl-CoA reductase: HSD17B12 (142015444), 142024389.
  3-Hydroxyoctadecanoyl-CoA => (2E)-Octadecenoyl-CoA. 3-Hydroxyoctadecanoyl-CoA <=> (2E)-Octadecenoyl-CoA + H2O (R07760, EC 4.2.1.134). Catalysed by very-long-chain (3R)-3-hydroxyacyl-CoA dehydratase: HACD1 (142008036), HACD4 (142013503), HACD2 (142016888), HACD3 (142019460).
  NADPH + H+ + (2E)-Octadecenoyl-CoA => Stearoyl-CoA. (2E)-Octadecenoyl-CoA + NADPH + H+ <=> Stearoyl-CoA + NADP+ (R07761, EC 1.3.1.93). Catalysed by very-long-chain enoyl-CoA reductase: TECR (142002922), 142018030.
  Stearoyl-CoA => Oleoyl-CoA. Stearoyl-CoA + 2 Ferrocytochrome b5 + Oxygen + 2 H+ <=> Oleoyl-CoA + 2 Ferricytochrome b5 + 2 H2O (R02222, EC 1.14.19.1). Catalysed by stearoyl-CoA desaturase (Delta-9 desaturase): SCD5 (142012167), SCD (142015958).
  Oleoyl-CoA => (9Z)-Octadecenoic acid. Oleoyl-CoA + H2O <=> CoA + (9Z)-Octadecenoic acid (R08176, EC 3.1.2.2). Catalysed by acyl-coenzyme A thioesterase 1/2/4: 142014485, 142014487; acyl-coenzyme A thioesterase 7: ACOT7.
  Linoleoyl-CoA => gamma-Linolenoyl-CoA. Linoleoyl-CoA + 2 Ferrocytochrome b5 + Oxygen + 2 H+ <=> gamma-Linolenoyl-CoA + 2 Ferricytochrome b5 + 2 H2O (R03814, EC 1.14.19.3). Catalysed by acyl-CoA 6-desaturase (Delta-6 desaturase): 142014830.
  gamma-Linolenoyl-CoA => (6Z,9Z,12Z)-Octadecatrienoic acid. gamma-Linolenoyl-CoA + H2O <=> CoA + (6Z,9Z,12Z)-Octadecatrienoic acid (R08181, EC 3.1.2.2). Catalysed by acyl-coenzyme A thioesterase 1/2/4: 142014485, 142014487; acyl-coenzyme A thioesterase 7: ACOT7.
  Linoleoyl-CoA => Linoleate. Linoleoyl-CoA + H2O <=> CoA + Linoleate (R08177, EC 3.1.2.2). Catalysed by acyl-coenzyme A thioesterase 1/2/4: 142014485, 142014487; acyl-coenzyme A thioesterase 7: ACOT7.
  (9Z,12Z,15Z)-Octadecatrienoyl-CoA => (6Z,9Z,12Z,15Z)-Octadecatetraenoyl-CoA. (9Z,12Z,15Z)-Octadecatrienoyl-CoA + 2 Ferrocytochrome b5 + Oxygen + 2 H+ <=> (6Z,9Z,12Z,15Z)-Octadecatetraenoyl-CoA + 2 Ferricytochrome b5 + 2 H2O (R07933, EC 1.14.19.3). Catalysed by acyl-CoA 6-desaturase (Delta-6 desaturase): 142014830.
  (9Z,12Z,15Z)-Octadecatrienoyl-CoA => (9Z,12Z,15Z)-Octadecatrienoic acid. (9Z,12Z,15Z)-Octadecatrienoyl-CoA + H2O <=> CoA + (9Z,12Z,15Z)-Octadecatrienoic acid (R08178, EC 3.1.2.2). Catalysed by acyl-coenzyme A thioesterase 1/2/4: 142014485, 142014487; acyl-coenzyme A thioesterase 7: ACOT7.
  Oleoyl-CoA => (6Z,9Z)-Octadecadienoyl-CoA. Oleoyl-CoA + 2 Ferrocytochrome b5 + Oxygen + 2 H+ <=> (6Z,9Z)-Octadecadienoyl-CoA + 2 Ferricytochrome b5 + 2 H2O (R12167, EC 1.14.19.3). Catalysed by acyl-CoA 6-desaturase (Delta-6 desaturase): 142014830.
  Stearoyl-CoA => Octadecanoic acid. Stearoyl-CoA + H2O <=> CoA + Octadecanoic acid (R08174, EC 3.1.2.2). Catalysed by acyl-coenzyme A thioesterase 1/2/4: 142014485, 142014487; acyl-coenzyme A thioesterase 7: ACOT7.
  Eicosanoyl-CoA => Icosanoic acid. Eicosanoyl-CoA + H2O <=> CoA + Icosanoic acid (R08175, EC 3.1.2.2). Catalysed by acyl-coenzyme A thioesterase 1/2/4: 142014485, 142014487.
  (9Z,12Z,15Z,18Z,21Z)-Tetracosapentaenoyl-CoA => (6Z,9Z,12Z,15Z,18Z,21Z)-Tetracosahexaenoyl-CoA. (9Z,12Z,15Z,18Z,21Z)-Tetracosapentaenoyl-CoA + 2 Ferrocytochrome b5 + Oxygen + 2 H+ <=> (6Z,9Z,12Z,15Z,18Z,21Z)-Tetracosahexaenoyl-CoA + 2 Ferricytochrome b5 + 2 H2O (R11110, EC 1.14.19.3). Catalysed by acyl-CoA 6-desaturase (Delta-6 desaturase): 142014830.
  (9Z,12Z,15Z,18Z)-Tetracosatetraenoyl-CoA => (6Z,9Z,12Z,15Z,18Z)-Tetracosapentaenoyl-CoA. (9Z,12Z,15Z,18Z)-Tetracosatetraenoyl-CoA + 2 Ferrocytochrome b5 + Oxygen + 2 H+ <=> (6Z,9Z,12Z,15Z,18Z)-Tetracosapentaenoyl-CoA + 2 Ferricytochrome b5 + 2 H2O (R11111, EC 1.14.19.3). Catalysed by acyl-CoA 6-desaturase (Delta-6 desaturase): 142014830.
  Icosenoyl-CoA => (8Z,11Z)-Icosadienoyl-CoA. Icosenoyl-CoA + 2 Ferrocytochrome b5 + Oxygen + 2 H+ <=> (8Z,11Z)-Icosadienoyl-CoA + 2 Ferricytochrome b5 + 2 H2O (R12168, EC 1.14.19.3). Catalysed by acyl-CoA 6-desaturase (Delta-6 desaturase): 142014830.
  (8Z,11Z)-Icosadienoyl-CoA => (5Z,8Z,11Z)-Icosatrienoyl-CoA. (8Z,11Z)-Icosadienoyl-CoA + 2 Ferrocytochrome b5 + Oxygen + 2 H+ <=> (5Z,8Z,11Z)-Icosatrienoyl-CoA + 2 Ferricytochrome b5 + 2 H2O (R12169, EC 1.14.19.44). Catalysed by acyl-CoA (8-3)-desaturase (Delta-5 desaturase): 142014829, 142014831.
  (11Z,14Z,17Z)-Icosatrienoyl-CoA => (8Z,11Z,14Z,17Z)-Icosatetraenoyl-CoA. (11Z,14Z,17Z)-Icosatrienoyl-CoA + 2 Ferrocytochrome b5 + Oxygen + 2 H+ <=> (8Z,11Z,14Z,17Z)-Icosatetraenoyl-CoA + 2 Ferricytochrome b5 + 2 H2O (R12170, EC 1.14.19.3). Catalysed by acyl-CoA 6-desaturase (Delta-6 desaturase): 142014830.
  (8Z,11Z,14Z,17Z)-Icosatetraenoyl-CoA => (5Z,8Z,11Z,14Z,17Z)-Icosapentaenoyl-CoA. (8Z,11Z,14Z,17Z)-Icosatetraenoyl-CoA + 2 Ferrocytochrome b5 + Oxygen + 2 H+ <=> (5Z,8Z,11Z,14Z,17Z)-Icosapentaenoyl-CoA + 2 Ferricytochrome b5 + 2 H2O (R11060, EC 1.14.19.44). Catalysed by acyl-CoA (8-3)-desaturase (Delta-5 desaturase): 142014829, 142014831.
  (5Z,8Z,11Z,14Z,17Z)-Icosapentaenoyl-CoA => (5Z,8Z,11Z,14Z,17Z)-Icosapentaenoic acid. (5Z,8Z,11Z,14Z,17Z)-Icosapentaenoyl-CoA + H2O <=> CoA + (5Z,8Z,11Z,14Z,17Z)-Icosapentaenoic acid (R08179, EC 3.1.2.2). Catalysed by acyl-coenzyme A thioesterase 1/2/4: 142014485, 142014487.
  (11Z,14Z)-Icosadienoyl-CoA => 8,11,14-Eicosatrienoyl-CoA. (11Z,14Z)-Icosadienoyl-CoA + 2 Ferrocytochrome b5 + Oxygen + 2 H+ <=> 8,11,14-Eicosatrienoyl-CoA + 2 Ferricytochrome b5 + 2 H2O (R12171, EC 1.14.19.3). Catalysed by acyl-CoA 6-desaturase (Delta-6 desaturase): 142014830.
  8,11,14-Eicosatrienoyl-CoA => Dihomo-gamma-linolenate. 8,11,14-Eicosatrienoyl-CoA + H2O <=> CoA + Dihomo-gamma-linolenate (R08182, EC 3.1.2.2). Catalysed by acyl-coenzyme A thioesterase 1/2/4: 142014485, 142014487.
  8,11,14-Eicosatrienoyl-CoA => Arachidonyl-CoA. 8,11,14-Eicosatrienoyl-CoA + 2 Ferrocytochrome b5 + Oxygen + 2 H+ <=> Arachidonyl-CoA + 2 Ferricytochrome b5 + 2 H2O (R11059, EC 1.14.19.44). Catalysed by acyl-CoA (8-3)-desaturase (Delta-5 desaturase): 142014829, 142014831.
  Arachidonyl-CoA => Arachidonate. Arachidonyl-CoA + H2O <=> CoA + Arachidonate (R08183, EC 3.1.2.2). Catalysed by acyl-coenzyme A thioesterase 1/2/4: 142014485, 142014487.
  Palmitoyl-CoA => Sapienoyl-CoA. Palmitoyl-CoA + 2 Ferrocytochrome b5 + Oxygen + 2 H+ <=> Sapienoyl-CoA + 2 Ferricytochrome b5 + 2 H2O (R12172, EC 1.14.19.3). Catalysed by acyl-CoA 6-desaturase (Delta-6 desaturase): 142014830.
  Palmitoyl-CoA => Palmitoleoyl-CoA. Palmitoyl-CoA + 2 Ferrocytochrome b5 + Oxygen + 2 H+ <=> Palmitoleoyl-CoA + 2 Ferricytochrome b5 + 2 H2O (R12173, EC 1.14.19.1). Catalysed by stearoyl-CoA desaturase (Delta-9 desaturase): SCD5, SCD.

[Other genes on the map]
  BAAT (142013366): (RefSeq) bile acid-CoA:amino acid N-acyltransferase [K00659; EC 2.3.1.65, 3.1.2.27, 3.1.2.2]
  142014020: acyl-coenzyme A amino acid N-acyltransferase 1-like [K00659; EC 2.3.1.65, 3.1.2.27, 3.1.2.2]
  ELOVL2 (142008662): (RefSeq) very long chain fatty acid elongase 2 [K10205; EC 2.3.1.199]
  ELOVL5 (142010541): (RefSeq) very long chain fatty acid elongase 5 [K10244; EC 2.3.1.199]
  ELOVL1 (142017431): (RefSeq) very long chain fatty acid elongase 1 isoform X1 [K10247; EC 2.3.1.199]
  142007123: very long chain fatty acid elongase 4-like [K10249; EC 2.3.1.199]
  ELOVL4 (142010520): (RefSeq) very long chain fatty acid elongase 4 [K10249; EC 2.3.1.199]
  ELOVL7 (142013189): (RefSeq) very long chain fatty acid elongase 7 isoform X1 [K10250; EC 2.3.1.199]

[Modules complete in this genome]
  Fatty acid elongation in endoplasmic reticulum (M00415)
  beta-Oxidation, peroxisome, VLCFA (M00861)
